Pts
Organism: Rattus norvegicus (translated from human by orthology)
Evidence: text mining, prediction, high-throughput screens or automatic expansion of pathway diagrams; not curated as such by hand
Identifier: A0A8I6A899

Text-mined or predicted regulation:
1. Esr1 induces transcription of Pts [ExTRI, PAZAR, DoRothEA confidence D; PMID 21932429]
2. Transcription factors without a cited paper, each regulates transcription of Pts: A0A8I5ZMQ8, A6KC47, E2f4, Egr1, Ets1, Fos, Foxa1, Gata2, Gata3, Hnf4a, Runx1, Tfap2c, Zfp263 [PAZAR, DoRothEA confidence D]